# doxepin pharmacokinetics pathway

Organism: Rattus rattus
Source: Rat Genome Database Pathway Ontology annotations
Evidence codes: ISO sequence orthology

The pathway of processing - absorption, distribution, metabolism or elimination - of doxepin. Genetic variations can result in changes in the availability of the drug.

Genes annotated directly (1):
- LOC116908076 (cytochrome P450 1A2): ISO from SMPDB

Identifier: PW:0002311
Parent terms: is a doxepin drug pathway
